MapMan bin: Coenzyme metabolism > iron-sulfur cluster assembly machinery > plastidial SUF system > assembly phase > SUF-BCD scaffold complex > component SUF-C
Species: Populus trichocarpa
Database: MapMan bin assignment (PLAZA 5.0)
Identifier: 7.11.1.1.1.2
Parent bin: Coenzyme metabolism > iron-sulfur cluster assembly machinery > plastidial SUF system > assembly phase > SUF-BCD scaffold complex

Genes assigned to this bin (1):
- LOC7490872 (ABC transporter I family member 6, chloroplastic)
